UMP biosynthesis via salvage pathway in Aquipseudomonas alcaligenes NBRC 14159

Class: Pyrimidine metabolism. Proteins placed by automatic annotation (unreviewed entries).

Sub-pathway: UMP from uracil
Step 1 of 1: uracil phosphoribosyltransferase (EC 2.4.2.9). Genes: upp (PA6_034_00610, U3B2X7)
  UMP + diphosphate = 5-phospho-alpha-D-ribose 1-diphosphate + uracil [RHEA:13017]
